Cellular respiration > pyruvate oxidation > mitochondrial pyruvate dehydrogenase complex
Setaria viridis, MapMan bin assignment (PLAZA 5.0)

Identifier: 2.2.1
Parent bin: Cellular respiration > pyruvate oxidation
Child terms with annotated genes: Cellular respiration > pyruvate oxidation > mitochondrial pyruvate dehydrogenase complex > component E1 heterodimer (4); Cellular respiration > pyruvate oxidation > mitochondrial pyruvate dehydrogenase complex > component E2 (2); Cellular respiration > pyruvate oxidation > mitochondrial pyruvate dehydrogenase complex > dihydrolipoamide dehydrogenase component E3 (2); Cellular respiration > pyruvate oxidation > mitochondrial pyruvate dehydrogenase complex > regulation (2)

Cellular respiration > pyruvate oxidation > mitochondrial pyruvate dehydrogenase complex > component E1 heterodimer (4):
- LOC117837459 (pyruvate dehydrogenase E1 component subunit alpha-1, mitochondrial)
- LOC117842809 (pyruvate dehydrogenase E1 component subunit beta-2, mitochondrial)
- LOC117851511 (pyruvate dehydrogenase E1 component subunit alpha-2, mitochondrial)
- LOC117861007 (pyruvate dehydrogenase E1 component subunit beta-1, mitochondrial)

Cellular respiration > pyruvate oxidation > mitochondrial pyruvate dehydrogenase complex > component E2 (2):
LOC117849160 LOC117836234

Cellular respiration > pyruvate oxidation > mitochondrial pyruvate dehydrogenase complex > dihydrolipoamide dehydrogenase component E3 (2):
LOC117857382 LOC117864127

Cellular respiration > pyruvate oxidation > mitochondrial pyruvate dehydrogenase complex > regulation (2):
- LOC117843067 (pyruvate dehydrogenase (acetyl-transferring) kinase, mitochondrial)
- LOC117839512 (pyruvate dehydrogenase (acetyl-transferring) kinase, mitochondrial)
